Organism: Formosimonas limnophila. Proteins placed by automatic annotation (unreviewed entries).

Other members. Genes: lspA (GCM10009007_00960, A0A8J3CJG0)

Pathway: lipoprotein biosynthesis (signal peptide cleavage) (protein modification) in Formosimonas limnophila.
